One subsystem of AGORA2 Lachnospiraceae nov ERR2221183, a genome-scale metabolic model of Lachnospiraceae nov ERR2221183, version 2.01: 12 reactions and 22 genes.
Reactions are grouped by the subsystem they have in other AGORA2 strains.

- 2 ATP + L-glutamine + Water + Bicarbonate -> 2 ADP + Carbamoyl phosphate + L-glutamate + 2 proton + hydrogenphosphate in the cytoplasm. Carbamoyl-Phosphate Synthase (Glutamine-Hydrolysing) (EC 6.3.5.5), encoded by ERR2221183.contigs.RAST.CDS.2566 and (ERR2221183.contigs.RAST.CDS.2565 or ERR2221183.contigs.RAST.CDS.2762).
- L-aspartate + Carbamoyl phosphate -> N-Carbamoyl-L-aspartate + proton + hydrogenphosphate in the cytoplasm. aspartate carbamoyltransferase (EC 2.1.3.2), encoded by ERR2221183.contigs.RAST.CDS.1550 or ERR2221183.contigs.RAST.CDS.1549.
- (S)-dihydroorotate + Water <-> N-Carbamoyl-L-aspartate + proton in the cytoplasm. Dihydroorotase (EC 3.5.2.3), encoded by ERR2221183.contigs.RAST.CDS.1058 or ERR2221183.contigs.RAST.CDS.5726.
- ATP + L-glutamine + Water + UTP -> ADP + CTP + L-glutamate + 2 proton + hydrogenphosphate in the cytoplasm. CTP Synthase (Glutamine) (EC 6.3.4.2), encoded by ERR2221183.contigs.RAST.CDS.4478.
- (S)-dihydroorotate + Ubiquinone-8 -> Orotate + Ubiquinol-8 in the cytoplasm. dihydoorotic acid dehydrogenase (quinone8) (EC 1.3.5.2), encoded by (ERR2221183.contigs.RAST.CDS.4254 or ERR2221183.contigs.RAST.CDS.1061) and (ERR2221183.contigs.RAST.CDS.1062 or ERR2221183.contigs.RAST.CDS.4253).
- Orotate + 5-Phospho-alpha-D-ribose 1-diphosphate -> Orotidine 5-phosphate + Diphosphate in the cytoplasm. Orotidine-5-phosphate pyrophosphate phosphoribosyltransferase (EC 2.4.2.10), encoded by ERR2221183.contigs.RAST.CDS.4252.
- proton + Orotidine 5-phosphate -> Carbon dioxide + UMP in the cytoplasm. Orotidine-5-Phosphate Decarboxylase (EC 4.1.1.23), encoded by ERR2221183.contigs.RAST.CDS.4255.
- (S)-dihydroorotate + Menaquinone 8 -> Menaquinol 8 + Orotate in the cytoplasm. dihydroorotic acid (menaquinone-8) (EC 1.3.5.2), encoded by (ERR2221183.contigs.RAST.CDS.1061 or ERR2221183.contigs.RAST.CDS.4254) and (ERR2221183.contigs.RAST.CDS.4253 or ERR2221183.contigs.RAST.CDS.1062).
- ATP + Uridine -> ADP + proton + UMP in the cytoplasm. Uridine Kinase (ATP:Uridine) (EC 2.7.1.213, 2.7.1.48), encoded by ERR2221183.contigs.RAST.CDS.822.
- GTP + Uridine -> GDP + proton + UMP in the cytoplasm. uridine kinase (GTP:Uridine) (EC 2.7.1.48), encoded by ERR2221183.contigs.RAST.CDS.822.
- ITP(3-) + Uridine -> proton + IDP(3-) + UMP in the cytoplasm. uridine kinase (ITP:Uridine) (EC 2.7.1.48), encoded by ERR2221183.contigs.RAST.CDS.822.
- alpha-D-Ribose 5-phosphate + uracil <-> Water + Pseudouridine 5-phosphate in the cytoplasm. yUMP synthetase (EC 4.2.1.70), encoded by ((ERR2221183.contigs.RAST.CDS.4672 or ERR2221183.contigs.RAST.CDS.5231) and ERR2221183.contigs.RAST.CDS.2345) or unknown genes and ERR2221183.contigs.RAST.CDS.2246 and (ERR2221183.contigs.RAST.CDS.3147 or ERR2221183.contigs.RAST.CDS.2079) and ERR2221183.contigs.RAST.CDS.2250 and unknown gene).

Subsystem: Pyrimidine synthesis